# Vibrio sp. KUL70

Carbohydrate-active enzymes of this genome, by CAZy family (locus or protein name [GenBank protein]).
Taxonomy ID: 3447173
Lineage: cellular organisms; Bacteria; Pseudomonadati; Pseudomonadota; Gammaproteobacteria; Vibrionales; Vibrionaceae; Vibrio; unclassified Vibrio
Glycoside Hydrolases (GH) in 37 proteins; GlycosylTransferases (GT) in 33 proteins; Polysaccharide Lyases (PL) in 13 proteins; Carbohydrate Esterases (CE) in 3 proteins; Auxiliary Activitys (AA) in 2 proteins; Carbohydrate-Binding Modules (CBM) in 21 proteins

GH1
  KULV70_33570 [BHP71541.1]
GH3
  KULV70_04600 (NagZ) [BHP68644.1]
  KULV70_11530 [BHP69337.1]
GH9
  KULV70_21180 [BHP70302.1]
GH13
  KULV70_35160 [BHP71700.1]
  KULV70_19870 (TreC) [BHP70171.1]
  KULV70_00070 [BHP68191.1]
  KULV70_34160 [BHP71600.1]
GH16
  KULV70_27710 [BHP70955.1]
GH18+CBM5
  KULV70_32090 [BHP71393.1]
GH18+CBM5+CBM5
  KULV70_37110 [BHP71895.1]
GH20
  KULV70_21200 [BHP70304.1]
  KULV70_33380 (fragment) [BHP71522.1]
  KULV70_06430 [BHP68827.1]
GH23
  KULV70_05680 (MltF) [BHP68752.1]
  KULV70_04660 (SltY) [BHP68650.1]
  KULV70_09890 [BHP69173.1]
  KULV70_22510 (MltC) [BHP70435.1]
GH23+CBM50+CBM50+CBM50
  KULV70_19430 [BHP70127.1]
GH24
  KULV70_17560 [BHP69940.1]
GH32
  KULV70_29540 [BHP71138.1]
GH73
  KULV70_06850 (FlgJ) [BHP68869.1]
GH77
  KULV70_34300 (MalQ) [BHP71614.1]
GH88
  KULV70_40070 [BHP72190.1]
GH94
  KULV70_21210 [BHP70305.1]
GH102
  KULV70_05820 (MltA) [BHP68766.1]
GH103
  KULV70_18290 [BHP70013.1]
GHnc
  KULV70_12610 [BHP69445.1]
  KULV70_21670 [BHP70351.1]
  KULV70_06110 [BHP68795.1]
  KULV70_16410 (MltG) [BHP69825.1]
GT1
  KULV70_03110 [BHP68495.1]
GT2
  KULV70_01510 [BHP68335.1]
  KULV70_01400 [BHP68324.1]
  KULV70_14980 [BHP69682.1]
  KULV70_33800 (CruC) [BHP71564.1]
  KULV70_06570 [BHP68841.1]
  KULV70_11980 [BHP69382.1]
  KULV70_27760 [BHP70960.1]
  KULV70_09970 [BHP69181.1]
  KULV70_27700 [BHP70954.1]
GT4
  KULV70_12060 [BHP69390.1]
  KULV70_01390 [BHP68323.1]
  KULV70_12050 [BHP69389.1]
  KULV70_11990 [BHP69383.1]
  KULV70_12070 [BHP69391.1]
GT5
  KULV70_09210 (GlgA) [BHP69105.1]
GT9
  KULV70_01410 [BHP68325.1]
  KULV70_01530 (WaaF) [BHP68337.1]
GT19
  KULV70_19520 (LpxB) [BHP70136.1]
GT25
  KULV70_20160 [BHP70200.1]
GT26
  KULV70_01830 (fragment) [BHP68367.1]
GT28
  KULV70_03850 (MurG) [BHP68569.1]
GT30
  KULV70_01520 (WaaA) [BHP68336.1]
GT35
  KULV70_34290 [BHP71613.1]
GT51
  KULV70_24020 [BHP70586.1]
  KULV70_21310 (MrcB) [BHP70315.1]
GT83
  KULV70_09980 (fragment) [BHP69182.1]
GT119
  KULV70_03840 (FtsW) [BHP68568.1]
  KULV70_06120 (RodA) [BHP68796.1]
GT121
  KULV70_20150 (fragment) [BHP70199.1]
GTnc
  KULV70_01480 (PseG) (fragment) [BHP68332.1]
  KULV70_12010 [BHP69385.1]
  KULV70_01820 (fragment) [BHP68366.1]
PL6
  KULV70_36490 [BHP71833.1]
PL7
  KULV70_14030 [BHP69587.1]
  KULV70_05560 [BHP68740.1]
  KULV70_29530 [BHP71137.1]
PL7+PL7
  KULV70_11640 [BHP69348.1]
PL17
  KULV70_39350 [BHP72118.1]
  KULV70_36010 [BHP71785.1]
  KULV70_36020 [BHP71786.1]
PL24
  KULV70_40110 [BHP72194.1]
PL25
  KULV70_40170 [BHP72200.1]
PL38
  KULV70_39400 [BHP72123.1]
CE4
  KULV70_31490 (PuuE) [BHP71333.1]
CE9
  KULV70_18730 (NagA) [BHP70057.1]
CE11
  KULV70_03900 (LpxC) [BHP68574.1]
AA10+CBM5
  KULV70_27580 [BHP70942.1]
AA10+CBM5+CBM5
  KULV70_37120 [BHP71896.1]
CBM5+CBM5
  KULV70_37360 [BHP71920.1]
CBM5+CBM73+GH19
  KULV70_40690 [BHP72252.1]
CBM5+GH18+CBM5
  KULV70_36520 [BHP71836.1]
CBM32+PL7
  KULV70_15160 [BHP69700.1]
  KULV70_11630 [BHP69347.1]
CBM34+GH13
  KULV70_16690 (MalZ) [BHP69853.1]
CBM41+CBM48+GH13
  KULV70_34150 (PulA) [BHP71599.1]
CBM48+GH13
  KULV70_34120 (GlgX) [BHP71596.1]
  KULV70_34310 (GlgB) [BHP71615.1]
CBM50
  KULV70_25920 [BHP70776.1]
  KULV70_21830 [BHP70367.1]
  KULV70_35230 [BHP71707.1]
CBM50+CBM50+CBM50
  KULV70_02090 [BHP68393.1]
CBMnc
  KULV70_35220 [BHP71706.1]